Organism: Corynebacterium tapiri. Proteins placed by automatic annotation (unreviewed entries).

Sub-pathway: CO(2) and NH(3) from urea (urease route)
Step 1 of 1: urease (EC 3.5.1.5). Genes: ureC (FHE74_07270, A0A5C4U2M0), ureB (FHE74_07275, A0A5C4U2N5), ureA (FHE74_07280, A0A5C4U4L7)
  urea + 2 H2O + H(+) = hydrogencarbonate + 2 NH4(+) [RHEA:20557]

Pathway: urea degradation (nitrogen metabolism) in Corynebacterium tapiri.
